Cytosolic DNA-sensing pathway - Vidua macroura (Pin-tailed whydah)
KEGG pathway vmc04623
Organism: Vidua macroura (Pin-tailed whydah) (Eukaryotes > Animals > Birds > Passeriformes)
Genes are placed on KEGG's reference pathway by orthology. The organism may not use every step.
Only part of this genome's gene assignments is listed here.
Class: Organismal Systems > Immune system

[Interactions and regulation (reference wiring, genes placed by orthology)]
DNASE2B indirectly inhibits DNA.
DNA indirectly activates RIGI.
RIGI activates MAVS.
MAVS indirectly activates NFKB1/128820950 [RELA].
NFKB1/128820950 [RELA] induces expression of IL6.
SAMHD1 indirectly inhibits DNA.
ADAR indirectly inhibits DNA.
CHUK/IKBKB phosphorylates NFKBIA.
NFKBIA dissociates from NFKB1/128820950 [RELA].
NFKB1/128820950 [RELA] induces expression of 128817250 [CCL4] and 128817334 [CCL5].

[Genes]
DNASE2B (128811496): deoxyribonuclease II [K01158; EC 3.1.22.1]
CASP3 (128806655): caspase 3 [K02187; EC 3.4.22.56]
FADD (128808727): FAS-associated death domain protein [K02373]
NFKB1 (128805927): nuclear factor NF-kappa-B p105 subunit [K02580]
POLR2L (128809363): DNA-directed RNA polymerases I, II, and III subunit RPABC5 [K03007]
POLR2K (128815979): DNA-directed RNA polymerases I, II, and III subunit RPABC4 [K03009]
POLR2E (128819526): DNA-directed RNA polymerases I, II, and III subunit RPABC1 [K03013]
POLR2H (128812073): DNA-directed RNA polymerases I, II, and III subunit RPABC3 [K03016]
POLR3K (128815483): DNA-directed RNA polymerase III subunit RPC11 [K03019]
POLR3B (128807697): DNA-directed RNA polymerase III subunit RPC2 [K03021; EC 2.7.7.6]
POLR3H (128807411): DNA-directed RNA polymerase III subunit RPC8 [K03022]
POLR3F (128805645): DNA-directed RNA polymerase III subunit RPC6 [K03025]
POLR1C (128805224): DNA-directed RNA polymerases I and III subunit RPAC1 [K03027]
CASP7 (128811086): caspase 7 [K04397; EC 3.4.22.60]
CHUK (128810722): inhibitor of nuclear factor kappa-B kinase subunit alpha [K04467; EC 2.7.11.10]
128820105: interleukin 1 beta [K04519]
NFKBIA (128809284): NF-kappa-B inhibitor alpha [K04734]
128820950: transcription factor p65 [K04735]
IL6 (128803637): interleukin 6 [K05405]
TBK1 (128807389): TANK-binding kinase 1 [K05410; EC 2.7.11.10]
IL18 (128817984): interleukin 18 [K05482]
IKBKB (128820083): inhibitor of nuclear factor kappa-B kinase subunit beta [K07209; EC 2.7.11.10]
MLKL (128812814): mixed lineage kinase domain-like [K08849; EC 2.7.11.1]
128817334: C-C motif chemokine 5 [K12499]
RIGI (128821549): ATP-dependent RNA helicase DDX58 [K12646; EC 5.6.2.6]
MAVS (128806450): mitochondrial antiviral-signaling protein [K12648]
128817250: C-C motif chemokine 4 [K12964]
ADAR (128820448): double-stranded RNA-specific adenosine deaminase [K12968; EC 3.5.4.37]
POLR3E (128815349): DNA-directed RNA polymerase III subunit RPC5 [K14721]
G3BP1 (128814948): Ras GTPase-activating protein-binding protein 1 [K17265; EC 5.6.2.5, 5.6.2.3]
SAMHD1 (128816091): deoxynucleoside triphosphate triphosphohydrolase SAMHD1 [K22544; EC 3.1.5.-]
